# RNA biosynthesis > organellar gene expression machinery > DNA-binding transcriptional regulation > transcriptional pausing factor *(mTERF5)

Organism: Solanum tuberosum
Source: MapMan bin assignment (Mercator4 v7, UniTato)

Genes assigned to this bin (1):
- Soltu.DM.02G034020

Identifier: 14.7.3.1
Parent bin: RNA biosynthesis > organellar gene expression machinery > DNA-binding transcriptional regulation
